Organism: Carpinus fangiana
Source: MapMan bin assignment (PLAZA 5.0)

Genes assigned to this bin (1):
- Cfa003099

MapMan bin: Nucleotide metabolism > pyrimidines > catabolism > cytidine deaminase
Identifier: 6.2.4.2
Parent bin: Nucleotide metabolism > pyrimidines > catabolism
